A KEGG organism pathway
Organism: Mucilaginibacter saanensis (Prokaryotes > Bacteria > Bacteroidota > Mucilaginibacter)
Derived from the reference map by orthology, which does not show that the pathway is active here.
Only part of this genome's gene assignments is listed here.

Reactions
  Dehypoxanthine futalosine => Cyclic dehypoxanthine futalosine. Dehypoxanthine futalosine + S-Adenosyl-L-methionine <=> Cyclic dehypoxanthine futalosine + 5'-Deoxyadenosine + L-Methionine (R08588, EC 1.21.98.1). Catalysed by cyclic dehypoxanthinyl futalosine synthase: mqnC (HDF21_00735).

This pathway is Ubiquinone and other terpenoid-quinone biosynthesis - Mucilaginibacter saanensis.
KEGG pathway msae00130
Class: Metabolism > Metabolism of cofactors and vitamins
